Organism: Zea mays CML277
Source: MaizeGDB_E2P2_CML277 E2P2 pathway table (computationally predicted pathway/genome database)

Reactions in order:
1. geranylgeranyl diphosphate => (-)-ent-copalyl diphosphate (EC 5.5.1.13)
   enzyme: ent-copalyl diphosphate synthase, encoded by Zm00024ab021470, Zm00024ab048830, Zm00024ab169850, Zm00024ab169920, Zm00024ab169930
2. (-)-ent-copalyl diphosphate => diphosphate + ent-kaurene (EC 4.2.3.19)
   enzyme: ent-kaurene synthase, encoded by Zm00024ab071940, Zm00024ab179060, Zm00024ab424970, Zm00024ab424980

Genes (9): Zm00024ab021470, Zm00024ab048830, Zm00024ab169850, Zm00024ab169920, Zm00024ab169930, Zm00024ab071940, Zm00024ab179060, Zm00024ab424970, Zm00024ab424980

Pathway name: ent-kaurene biosynthesis I

Identifier: PWY-5032
Pathway class: Gibberellin and Gibberellin Precursor Biosynthesis
Part of: kauralexin biosynthesis
Linked pathways: ent-kaurene -> gibberellin A12 biosynthesis
Evidence in the reference record: experimental

Summary (from the reference record of this pathway):
General information: The biosynthesis of ent-kaurene represents the first committed step in the biosynthesis of gibberellins in the terpenoid biosynthesis. As diterpenoids, gibberellins are synthesized from the geranylgeranyl diphosphate (GGPP), which is also an essential precursor in the biosynthesis of several isoprenoids necessary for plant growth and development such as carotenoids, prenyl quinines, chlorophylls and formation of geranygeranylated proteins. GGPP synthase catalyzes the condensation of IPP (originating, in plants, from the plastidic methylerythritol phosphate pathway I) with an allylic prenyl diphosphate FPP to give GGPP. Cyclization of the linear GGPP to the tetracyclic ent-kaurene occurs in two steps; first GGPP is converted to the bicyclic compound ent-copalyl diphosphate by an enzyme called copalyl diphosphate synthase (CPS) which is then converted to ent-kaurene by an ent-kaurene synthase (KS). In Arabidopsis, these enzymes have been shown to be localized in plastids. In the fungi Gibberella fujikuroi and Phaeosphaeria spp. CPS and KS activities reside in the same protein, albeit in separate catalytic sites [PMID 9268298, 10644675, 10803977]. In plants, however, both activities are carried by two separate enzymes. In Arabidopsis CPS transcripts are present in much lower quantities than those of KS transcripts, indicating that CPS may act as a bottle-neck regulator functioning as a branch point in terpenoid biosynthesis, and committing to the synthesis of ent-kaurenoids and GAs.
